Purine nucleoside salvage in Fasciola gigantica

Class: Purine metabolism. Proteins placed by automatic annotation (unreviewed entries).

Member: purine-nucleoside phosphorylase (EC 2.4.2.1). Genes: FGIG_11511 (A0A504YUS2)
  guanosine + phosphate = alpha-D-ribose 1-phosphate + guanine [RHEA:13233]
  inosine + phosphate = alpha-D-ribose 1-phosphate + hypoxanthine [RHEA:27646]
  2'-deoxyinosine + phosphate = 2-deoxy-alpha-D-ribose 1-phosphate + hypoxanthine [RHEA:27750]
  2'-deoxyguanosine + phosphate = 2-deoxy-alpha-D-ribose 1-phosphate + guanine [RHEA:27738]
Member: purine-nucleoside phosphorylase (EC 2.4.2.1). Genes: FGIG_10894 (A0A504Z267)
  inosine + phosphate = alpha-D-ribose 1-phosphate + hypoxanthine [RHEA:27646]
  guanosine + phosphate = alpha-D-ribose 1-phosphate + guanine [RHEA:13233]
  2'-deoxyguanosine + phosphate = 2-deoxy-alpha-D-ribose 1-phosphate + guanine [RHEA:27738]
  2'-deoxyinosine + phosphate = 2-deoxy-alpha-D-ribose 1-phosphate + hypoxanthine [RHEA:27750]
Member: purine-nucleoside phosphorylase (EC 2.4.2.1). Genes: FGIG_09928 (A0A504YB65)
  inosine + phosphate = alpha-D-ribose 1-phosphate + hypoxanthine [RHEA:27646]
  guanosine + phosphate = alpha-D-ribose 1-phosphate + guanine [RHEA:13233]
  2'-deoxyinosine + phosphate = 2-deoxy-alpha-D-ribose 1-phosphate + hypoxanthine [RHEA:27750]
  2'-deoxyguanosine + phosphate = 2-deoxy-alpha-D-ribose 1-phosphate + guanine [RHEA:27738]
